Tetrahydrofolate biosynthesis in Streptomyces puniciscabiei

Class: Cofactor biosynthesis. Proteins placed by automatic annotation (unreviewed entries).

Sub-pathway: 2-amino-4-hydroxy-6-hydroxymethyl-7,8-dihydropteridine diphosphate from 7,8-dihydroneopterin triphosphate
Step 3 of 4: dihydroneopterin aldolase (EC 4.1.2.25). Genes: FB563_2378 (A0A542UEA7)
  7,8-dihydroneopterin = 6-hydroxymethyl-7,8-dihydropterin + glycolaldehyde [RHEA:10540]
Step 4 of 4: 2-amino-4-hydroxy-6-hydroxymethyldihydropteridine diphosphokinase (EC 2.7.6.3). Genes: FB563_2379 (A0A542UEB2)
  6-hydroxymethyl-7,8-dihydropterin + ATP = (7,8-dihydropterin-6-yl)methyl diphosphate + AMP + H(+) [RHEA:11412]

Not placed at a step:
Other members. Genes: FB563_1683 (A0A542UCD8)
